Malonyl-CoA biosynthesis in Legionella wadsworthii

Class: Lipid metabolism. Proteins placed by automatic annotation (unreviewed entries).

Sub-pathway: malonyl-CoA from acetyl-CoA
Step 1 of 1: biotin carboxylase (EC 6.3.4.14). Genes: accC (NCTC11532_02439, A0A378LWJ4)
  N(6)-biotinyl-L-lysyl-[protein] + hydrogencarbonate + ATP = N(6)-carboxybiotinyl-L-lysyl-[protein] + ADP + phosphate + H(+) [RHEA:13501]
Step 1 of 1: acetyl-CoA carboxytransferase (EC 2.1.3.15). Genes: accA (NCTC11532_01974, A0A378LS33), accD (NCTC11532_01242, A0A378LT88)
  N(6)-carboxybiotinyl-L-lysyl-[protein] + acetyl-CoA = N(6)-biotinyl-L-lysyl-[protein] + malonyl-CoA [RHEA:54728]
